# Benzoate degradation - Vibrio sinaloensis
KEGG pathway vsi00362
Organism: Vibrio sinaloensis (Prokaryotes > Bacteria > other Gammaproteobacteria > Vibrio)
Derived from the reference map by orthology, which does not show that the pathway is active here.
Only part of this genome's gene assignments is listed here.
Class: Metabolism > Xenobiotics biodegradation and metabolism

[Reactions]
* Cyclohexane-1-carboxylate => trans-4-Hydroxycyclohexanecarboxylate. Cyclohexane-1-carboxylate + 2 Reduced ferredoxin + Oxygen + 2 H+ <=> trans-4-Hydroxycyclohexanecarboxylate + 2 Oxidized ferredoxin + H2O (R13327, EC 1.14.15.40). Catalysed by ferredoxin, 2Fe-2S: fdx (MTO69_10790).
* 3-Oxoadipyl-CoA => Succinyl-CoA + Acetyl-CoA. Succinyl-CoA + Acetyl-CoA <=> CoA + 3-Oxoadipyl-CoA (R00829, EC 2.3.1.16). Catalysed by acetyl-CoA acyltransferase: fadI (MTO69_09095), fadA (MTO69_13500).
* 3-Hydroxypimeloyl-CoA => 3-Oxopimeloyl-CoA. 3-Hydroxypimeloyl-CoA + NAD+ <=> 3-Oxopimeloyl-CoA + NADH + H+ (R05305, EC 1.1.1.35). Catalysed by 3-hydroxyacyl-CoA dehydrogenase / enoyl-CoA hydratase / 3-hydroxybutyryl-CoA epimerase: fadJ (MTO69_09090); 3-hydroxyacyl-CoA dehydrogenase / enoyl-CoA hydratase / 3-hydroxybutyryl-CoA epimerase / enoyl-CoA isomerase: fadB (MTO69_13495).
* 3-Oxopimeloyl-CoA => Glutaryl-CoA. 3-Oxopimeloyl-CoA + CoA <=> Glutaryl-CoA + Acetyl-CoA (R05586, EC 2.3.1.16). Catalysed by acetyl-CoA acyltransferase: fadI, fadA.
* Crotonoyl-CoA => (S)-3-Hydroxybutanoyl-CoA. (S)-3-Hydroxybutanoyl-CoA <=> Crotonoyl-CoA + H2O (R03026, EC 4.2.1.17). Catalysed by 3-hydroxyacyl-CoA dehydrogenase / enoyl-CoA hydratase / 3-hydroxybutyryl-CoA epimerase: fadJ; 3-hydroxyacyl-CoA dehydrogenase / enoyl-CoA hydratase / 3-hydroxybutyryl-CoA epimerase / enoyl-CoA isomerase: fadB.
* Acetoacetyl-CoA => Acetyl-CoA. 2 Acetyl-CoA <=> CoA + Acetoacetyl-CoA (R00238, EC 2.3.1.16, 2.3.1.9). Catalysed by acetyl-CoA C-acetyltransferase: MTO69_14410, MTO69_14630, MTO69_14735; acetyl-CoA acyltransferase: fadI, fadA.
* Glutaconyl-1-CoA => Crotonoyl-CoA. Glutaconyl-1-CoA <=> Crotonoyl-CoA + CO2 (R03028, EC 1.3.8.6, 7.2.4.5). Catalysed by carboxybiotin decarboxylase: MTO69_01985.
